MapMan bin: RNA processing > RNA modification > N6-threonylcarbamoylation > mitochondrial tRNA threonylcarbamoyl transferase
Species: Tarenaya hassleriana
Database: MapMan bin assignment (PLAZA 5.0)
Identifier: 16.5.2.3
Parent bin: RNA processing > RNA modification > N6-threonylcarbamoylation

Genes assigned to this bin (1):
- THA.LOC104817237
